One subsystem of EMBL GEMs Joostella marina DSM 19592, a genome-scale metabolic model of Joostella marina DSM 19592: 3 reactions and 1 gene.
The model file names no subsystems; reactions are grouped by the subsystem or pathway that their identifiers have in BiGG, VMH, KEGG or MetaCyc, so a group may be only a fragment of its pathway.

1. Mevalonate kinase  atp, EC 2.7.1.36
   ATP + R Mevalonate -> ADP + H+ + R 5 Phosphomevalonate  (cytosol)

2. Phosphomevalonate kinase, EC 2.7.4.2
   ATP + R 5 Phosphomevalonate -> ADP + R 5 Diphosphomevalonate  (cytosol)

3. Diphosphomevalonate decarboxylase, EC 4.1.1.33
   ATP + R 5 Diphosphomevalonate -> ADP + CO2 + Isopentenyl diphosphate + Phosphate  (cytosol)
   Genes: WP_008610679.1

Subsystem: Sterol Biosynthesis